GDP-L-fucose biosynthesis via de novo pathway in Acer yangbiense

Class: Nucleotide-sugar biosynthesis. Proteins placed by automatic annotation (unreviewed entries).

Sub-pathway: GDP-L-fucose from GDP-alpha-D-mannose
Step 2 of 2: GDP-L-fucose synthase (EC 1.1.1.271). Genes: EZV62_000129 (A0A5C7IQG1)
  GDP-beta-L-fucose + NADP(+) = GDP-4-dehydro-alpha-D-rhamnose + NADPH + H(+) [RHEA:18885]
